Pathway: Degradation of flavonoids - Fodinisporobacter ferrooxydans
KEGG pathway ffe00946
Organism: Fodinisporobacter ferrooxydans (Prokaryotes > Bacteria > Bacilli > Fodinisporobacter)
Derived from the reference map by orthology, which does not show that the pathway is active here.
Only part of this genome's gene assignments is listed here.
Class: Metabolism > Biosynthesis of other secondary metabolites

Reactions
- Daidzin => Daidzein. Daidzin + H2O <=> Daidzein + beta-D-Glucose (R13051, EC 3.2.1.21). Catalysed by beta-glucosidase: LSG31_12300.
- Genistin => Genistein. Genistin + H2O <=> Genistein + beta-D-Glucose (R13052, EC 3.2.1.21). Catalysed by beta-glucosidase: LSG31_12300.
- Isoquercitrin => Quercetin. Isoquercitrin + H2O <=> Quercetin + beta-D-Glucose (R13065, EC 3.2.1.21). Catalysed by beta-glucosidase: LSG31_12300.
- Naringenin 7-O-beta-D-glucoside => Naringenin. Naringenin 7-O-beta-D-glucoside + H2O <=> Naringenin + beta-D-Glucose (R13081, EC 3.2.1.21). Catalysed by beta-glucosidase: LSG31_12300.
